One subsystem of 2070688.3 (emmamglass/ProbioticsAndWomensHealth), a genome-scale metabolic model of Rubneribacter badeniensis: 3 reactions and 4 genes.
The model file names no subsystems; reactions are grouped by the subsystem or pathway that their identifiers have in BiGG, VMH, KEGG or MetaCyc, so a group may be only a fragment of its pathway.
Gene identifiers with a prefix, such as fnu:FN1424, appear to be sequence matches in KEGG and can belong to other species.

1. Acyl-Coa Oxidase, EC 1.3.3.6
   Hexanoyl-CoA + O2 → (2E)-Hexenoyl-CoA + H2O2  (cytosol)
   Genes: fnu:FN1424 or ank:AnaeK_2192 or hmn:HM131_03980 or bts:Btus_1728

2. Acyl-Coa Oxidase, EC 1.3.3.6
   Myristoyl-CoA + O2 → (2E)-Tetradecenoyl-CoA + H2O2  (cytosol)
   Genes: bts:Btus_1728

3. Acyl-Coa Oxidase, EC 1.3.3.6
   O2 + Palmitoyl-CoA → (2E)-Hexadecenoyl-CoA + H2O2  (cytosol)
   Genes: bts:Btus_1728

Subsystem: fatty acid beta-oxidation II (peroxisome)